A KEGG organism pathway
Organism: Limimaricola variabilis (Prokaryotes > Bacteria > Alphaproteobacteria > Limimaricola)
Derived from the reference map by orthology, which does not show that the pathway is active here.

Reactions
Anthranilate => Anthraniloyl-CoA. ATP + Anthranilate + CoA <=> AMP + Diphosphate + Anthraniloyl-CoA (R00982, EC 6.2.1.32). Catalysed by 2-aminobenzoate-CoA ligase: T8T21_01600.
Anthraniloyl-CoA => 2-Amino-5-oxocyclohex-1-enecarbonyl-CoA. Anthraniloyl-CoA + Oxygen + 2 NADH + 2 H+ <=> 2-Amino-5-oxocyclohex-1-enecarbonyl-CoA + H2O + 2 NAD+ (R03998, EC 1.14.13.40). Catalysed by anthraniloyl-CoA monooxygenase: T8T21_01575.
Anthraniloyl-CoA => 2-Amino-5-oxocyclohex-1-enecarbonyl-CoA. Anthraniloyl-CoA + Oxygen + 2 NADPH + 2 H+ <=> 2-Amino-5-oxocyclohex-1-enecarbonyl-CoA + H2O + 2 NADP+ (R03999, EC 1.14.13.40). Catalysed by anthraniloyl-CoA monooxygenase: T8T21_01575.

The pathway described above: Aminobenzoate degradation - Limimaricola variabilis
KEGG pathway lvr00627
Class: Metabolism > Xenobiotics biodegradation and metabolism
